L-leucine biosynthesis in Anaerotalea alkaliphila

Class: Amino-acid biosynthesis. Proteins placed by automatic annotation (unreviewed entries).

Sub-pathway: L-leucine from 3-methyl-2-oxobutanoate
Step 1 of 4: 2-isopropylmalate synthase (EC 2.3.3.13). Genes: leuA (GXN74_08445, A0A7X5HW69)
  3-methyl-2-oxobutanoate + acetyl-CoA + H2O = (2S)-2-isopropylmalate + CoA + H(+) [RHEA:21524]
Step 2 of 4: 3-isopropylmalate dehydratase (EC 4.2.1.33). Genes: leuC (GXN74_01545, A0A7X5HU33), leuC (GXN74_02185, A0A7X5KMC3), leuD (GXN74_02180, A0A7X5KN95)
  (2R,3S)-3-isopropylmalate = (2S)-2-isopropylmalate [RHEA:32287]
Step 3 of 4: 3-isopropylmalate dehydrogenase (EC 1.1.1.85). Genes: leuB (GXN74_07650, A0A7X5KN34)
  (2R,3S)-3-isopropylmalate + NAD(+) = 4-methyl-2-oxopentanoate + CO2 + NADH [RHEA:32271]
Step 4 of 4: branched-chain-amino-acid transaminase (EC 2.6.1.42). Genes: GXN74_09600 (A0A7X5HWK3)
  L-valine + 2-oxoglutarate = 3-methyl-2-oxobutanoate + L-glutamate [RHEA:24813]
  L-leucine + 2-oxoglutarate = 4-methyl-2-oxopentanoate + L-glutamate [RHEA:18321]
  L-isoleucine + 2-oxoglutarate = (S)-3-methyl-2-oxopentanoate + L-glutamate [RHEA:24801]
